Organism: Pseudogulbenkiania ferrooxidans 2002. Proteins placed by automatic annotation (unreviewed entries).

Sub-pathway: glycine from L-threonine
Step 1 of 2: L-threonine 3-dehydrogenase (EC 1.1.1.103). Genes: tdh (FuraDRAFT_1213, B9Z1H8)
  L-threonine + NAD(+) = (2S)-2-amino-3-oxobutanoate + NADH + H(+) [RHEA:13161]
Step 2 of 2: glycine C-acetyltransferase (EC 2.3.1.29). Genes: kbl (FuraDRAFT_1214, B9Z1H9)
  glycine + acetyl-CoA = (2S)-2-amino-3-oxobutanoate + CoA [RHEA:20736]

Pathway: L-threonine degradation via oxydo-reductase pathway (amino-acid degradation) in Pseudogulbenkiania ferrooxidans 2002.
